Carbon fixation in photosynthetic organisms in Gardnerella massiliensis
Subsystem of 2759694.3 (emmamglass/bacterialvaginosis_interactions), a genome-scale metabolic model of Gardnerella massiliensis. It holds 3 reactions and 4 genes.
The model file names no subsystems; reactions are grouped by the subsystem or pathway that their identifiers have in BiGG, VMH, KEGG or MetaCyc, so a group may be only a fragment of its pathway.
Gene identifiers with a prefix, such as apv:Apar_0129, appear to be sequence matches in KEGG and can belong to other species.

reaction | equation | compartment | EC | gene rule | PMID
rxn31366_c: Transketolase, Putative | D-fructose-6-phosphate + Glyceraldehyde3-phosphate <=> D-Xylulose5-phosphate + D-Erythrose4-phosphate | cytosol | 2.2.1.1 | apv:Apar_0129 or gva:HMPREF0424_0902 | -
rxn31868_c: Sedoheptulose 1,7-Bisphosphate D-Glyceraldehyde-3-Phosphate-Lyase | D-Erythrose4-phosphate + Glycerone-phosphate <=> Sedoheptulose 1,7-bisphosphate | cytosol | 4.1.2.-, 4.1.2.13 | gva:HMPREF0424_0114 | -
rxn15060_c: D-fructose-6-phosphate D-erythrose-4-phosphate-lyase (adding phosphate, acetyl-phosphate-forming) | 6-O-phosphonato-beta-D-fructofuranose + Phosphate => H2O + Acetylphosphate + D-Erythrose4-phosphate | cytosol | 4.1.2.22 | gvg:HMPREF0421_20576 | -